AGORA2 Synergistes sp 3 1 syn1: Vitamin B6 metabolism
Organism: Synergistes sp 3 1 syn1
3 reactions and 4 genes.

- H2O + O-Phospho-4-hydroxy-L-threonine -> 4-Hydroxy-L-threonine + phosphate in the cytosol. 4-Hydroxy-L-threonine synthase (EC 4.2.3.1), encoded by HMPREF1006_RS09140.
- D-Erythrose 4-phosphate + H2O + NAD+ <-> 4-Phospho-D-erythronate + 2 H+ + NADH in the cytosol. Erythrose 4-phosphate dehydrogenase (EC 1.2.1.72), encoded by HMPREF1006_RS09690.
- Glyceraldehyde 3-phosphate + L-glutamine + D-ribulose 5-phosphate(2-) -> L-glutamate + 3 H2O + H+ + phosphate + Pyridoxal 5-phosphate in the cytosol. Pyridoxine biosynthesis glutamine amidotransferase (EC 2.4.2.-), encoded by HMPREF1006_RS14925 or HMPREF1006_RS14930.